# Lipid metabolism > lipid trafficking > peroxisomal fatty acid transporter (PXA1)

Organism: Aquilegia oxysepala
Source: MapMan bin assignment (PLAZA 5.0)

Genes assigned to this bin (1):
- Aqoxy1G03668

Identifier: 5.8.4
Parent bin: Lipid metabolism > lipid trafficking
